# beta-Lactam resistance - Salinivirga cyanobacteriivorans
KEGG pathway blq01501
Organism: Salinivirga cyanobacteriivorans (Prokaryotes > Bacteria > Bacteroidota > Salinivirga)
Genes are placed on KEGG's reference pathway by orthology. The organism may not use every step.
Class: Human Diseases > Drug resistance: antimicrobial

The beta-lactam antibiotics are the most widely used group of antibiotics, which exert their effect by interfering with the structural crosslinking of peptidoglycans in bacterial cell walls. Over the past decades, a rapid increase in the number of beta-lactam-resistant clinical isolates is observed. Bacterial resistance to beta-lactam antibiotics can be achieved by any of the following strategies: producing inactivating enzymes called beta-lactamases, altering the beta-lactam targets of penicillin-binding proteins (PBPs), reducing transport of beta-lactams into the periplasmic space via changes in porins, and using the mechanisms for exclusion of beta-lactams by way of efflux pumps. Resistance may result from intrinsic properties of organisms, through gene mutations, and through plasmid- and transposon-specified genes.

## Interactions and regulation (reference wiring, genes placed by orthology)
Key: -> activation, -| inhibition, => induced expression, =| repressed expression, --- binding, -+- dissociation, ..> indirect effect, -/- lost interaction, ... state change.
L21SP5_03933 [nagZ] -| blaI (indirect effect)
beta-Lactam antibiotics -| mrcA; spoVD; ftsI; the complex of macA_2 + ttgC group (ttgC, oprM, L21SP5_02207 [tolC], L21SP5_00056 [tolC])
beta-Lactam antibiotics -> L21SP5_01158 [blaR1]
L21SP5_01158 [blaR1] -| blaI

## Genes
L21SP5_03933: Beta-hexosaminidase A precursor [K01207; EC 3.2.1.52]
L21SP5_01158: hypothetical protein [K02172]
blaI (L21SP5_01159): Regulatory protein BlaI [K02171]
macA_2 (L21SP5_02206): Macrolide-specific efflux protein MacA precursor [K03585]
ttgC (L21SP5_01754): putative efflux pump outer membrane protein TtgC precursor [K12340]
L21SP5_02207: outer membrane channel protein [K12340]
oprM (L21SP5_02467): Outer membrane protein OprM precursor [K12340]
L21SP5_00056: outer membrane channel protein [K12340]
mrcA (L21SP5_02444): Penicillin-binding protein 1A [K05366; EC 2.4.99.28, 3.4.16.4]
spoVD (L21SP5_02657): Sporulation-specific penicillin-binding protein [K05515; EC 3.4.16.4]
ftsI (L21SP5_01513): Peptidoglycan synthase FtsI precursor [K03587; EC 3.4.16.4]
